L-tryptophan degradation via kynurenine pathway in Rhynchosporium graminicola

Class: Amino-acid degradation. Proteins placed by automatic annotation (unreviewed entries).

Sub-pathway: L-kynurenine from L-tryptophan
Step 2 of 2: arylformamidase (EC 3.5.1.9). Genes: RCO7_11200 (A0A1E1LCU7)
  N-formyl-L-kynurenine + H2O = L-kynurenine + formate + H(+) [RHEA:13009]
